# Protein modification > peptide maturation > mitochondrion > MPP mitochondrial signal peptidase heterodimer > alpha subunit

Organism: Galdieria sulphuraria
Source: MapMan bin assignment (Mercator4 X4, Ensembl Plants 39)

Genes assigned to this bin (1):
- Gasu_03610 (mitochondrial processing peptidase)

Identifier: 18.14.2.2.1
Parent bin: Protein modification > peptide maturation > mitochondrion > MPP mitochondrial signal peptidase heterodimer
